One subsystem of Gut microbiome atlas model msp_1296c, a genome-scale metabolic model of unclassified Ruminococcaceae (metagenomic species pangenome msp_1296c): 7 reactions.
The model file names no subsystems; reactions are grouped by the subsystem or pathway that their identifiers have in BiGG, VMH, KEGG or MetaCyc, so a group may be only a fragment of its pathway.

1. Glycerone-phosphate phospho-lyase, EC 4.2.3.3
   Glycerone-phosphate => Phosphate + H+ + 2-Oxopropanal  (cytosol)

2. Acetoacetyl-CoA:acetate CoA-transferase, EC 2.8.3.8
   Acetate + Acetoacetyl-CoA <=> Acetyl-CoA + Acetoacetate  (cytosol)

3. Propane-1,3-diol:NAD+ 1-oxidoreductase, EC 1.1.1.202
   NADH + H+ + Propanal => NAD + Optal  (cytosol)

4. Acetyl-CoA:formate C-acetyltransferase, EC 2.3.1.54
   CoA + 2-Oxobutyrate => Formate + Propionyl-CoA  (cytosol)

5. acetyl-CoA:phosphate acetyltransferase, EC 2.3.1.8
   Phosphate + H+ + Propionyl-CoA <=> CoA + Propionyl phosphate  (cytosol)

6. ATP:acetate phosphotransferase, EC 2.7.2.1, 2.7.2.15
   ADP + Propionyl phosphate => ATP + H+ + Propionate  (cytosol)

7. Acetyl-CoA:propanoate CoA-transferase, EC 2.8.3.1
   Propionate + Lactoyl-CoA <=> Propionyl-CoA + L-Lactate  (cytosol)

Subsystem: Propanoate metabolism